Organism: Arabidopsis thaliana
Source: MapMan bin assignment (Mercator4 X4, Ensembl Plants 39)

Genes assigned to this bin (1):
- AT4G14480 (Protein kinase superfamily protein)

MapMan bin: External stimuli response > light > UV-A/blue light > phototropin-mediated photoperception > BLUS regulator kinase
Identifier: 26.1.2.2.2
Parent bin: External stimuli response > light > UV-A/blue light > phototropin-mediated photoperception
